Selenocompound metabolism - Pelagibacterium halotolerans
KEGG pathway phl00450
Organism: Pelagibacterium halotolerans (Prokaryotes > Bacteria > Alphaproteobacteria > Pelagibacterium)
Projected from a reference pathway through KEGG orthologs, so not all of it need apply to this organism.
Class: Metabolism > Metabolism of other amino acids

Reactions:
  L-Selenocysteine => L-Alanine + Hydrogen selenide. L-Selenocysteine + Reduced acceptor <=> Hydrogen selenide + L-Alanine + Acceptor (R03599, EC 4.4.1.16). Catalysed by cysteine desulfurase / selenocysteine lyase: KKY_1531.
  L-Seryl-tRNA(Sec) + Selenophosphoric acid => L-Selenocysteinyl-tRNA(Sec). L-Seryl-tRNA(Sec) + Selenophosphoric acid <=> L-Selenocysteinyl-tRNA(Sec) + Orthophosphate (R08219, EC 2.9.1.1). Catalysed by L-seryl-tRNA(Ser) seleniumtransferase: KKY_3744.
  Selenate => Adenylyl selenate. ATP + Selenate <=> Diphosphate + Adenylyl selenate (R04929, EC 2.7.7.4). Catalysed by bifunctional enzyme CysN/CysC: KKY_1296, KKY_3119; sulfate adenylyltransferase subunit 2: KKY_1295, KKY_3118.
  L-Selenocystathionine => Selenohomocysteine. L-Selenocystathionine + H2O <=> Selenohomocysteine + Ammonia + Pyruvate (R04941, EC 4.4.1.13). Catalysed by cysteine-S-conjugate beta-lyase: KKY_1285.
  Selenohomocysteine => L-Selenomethionine. Selenohomocysteine + 5-Methyltetrahydropteroyltri-L-glutamate <=> L-Selenomethionine + Tetrahydropteroyltri-L-glutamate (R09365, EC 2.1.1.13). Catalysed by 5-methyltetrahydrofolate--homocysteine methyltransferase: KKY_2298.
  L-Selenomethionine => Selenomethionyl-tRNA(Met). ATP + L-Selenomethionine + tRNA(Met) <=> AMP + Diphosphate + Selenomethionyl-tRNA(Met) (R04773, EC 6.1.1.10). Catalysed by methionyl-tRNA synthetase: KKY_1425.
  Selenite => Hydrogen selenide. Hydrogen selenide + 3 NADP+ + 3 H2O <=> Selenite + 3 NADPH + 5 H+ (R03596, EC 1.8.1.9). Catalysed by thioredoxin reductase (NADPH): KKY_1893, KKY_2126.
  Methylselenic acid => Methaneselenol. 2 NADPH + 2 H+ + Methylselenic acid <=> 2 NADP+ + 2 H2O + Methaneselenol (R09372, EC 1.8.1.9). Catalysed by thioredoxin reductase (NADPH): KKY_1893, KKY_2126.
